Pathway: Metabolism of xenobiotics by cytochrome P450 - Oncorhynchus keta (chum salmon)
KEGG pathway oke00980
Organism: Oncorhynchus keta (chum salmon) (Eukaryotes > Animals > Fishes > other Teleostei)
Projected from a reference pathway through KEGG orthologs, so not all of it need apply to this organism.
Class: Metabolism > Xenobiotics biodegradation and metabolism

[Reactions]
  (1R,2S)-Naphthalene 1,2-oxide => (1R)-Hydroxy-(2R)-glutathionyl-1,2-dihydronaphthalene. (1R,2S)-Naphthalene 1,2-oxide + Glutathione <=> (1R)-Hydroxy-(2R)-glutathionyl-1,2-dihydronaphthalene (R07002, EC 2.5.1.18). Catalysed by glutathione S-transferase: gstt1a (118393065), 118385549, 118401935, 118402757, 127928493, 127928494, mgst3b (118362391), 118394856, 118371953, 118375432, 118398311, gstr (118381378), mgst2 (118377821), gstt2 (118358051), 118400180; prostaglandin-H2 D-isomerase / glutathione transferase: 118371126; glutathione S-transferase kappa 1: 118371233, 118367909; glutathione S-transferase P: 118363614, 118363615, 118380048.
  (1R,2S)-Naphthalene 1,2-oxide => 1,2-Dihydronaphthalene-1,2-diol. (1R,2S)-Naphthalene 1,2-oxide + H2O <=> 1,2-Dihydronaphthalene-1,2-diol (R07013, EC 3.3.2.9). Catalysed by microsomal epoxide hydrolase: 118386954, 118397798, ephx5 (118402703), 118357678.
  1,2-Dihydronaphthalene-1,2-diol => Naphthalene-1,2-diol. 1,2-Dihydronaphthalene-1,2-diol + NADP+ <=> Naphthalene-1,2-diol + NADPH + H+ (R07015, EC 1.3.1.20). Catalysed by dihydrodiol dehydrogenase / D-xylose 1-dehydrogenase (NADP): 118393818, 118366891.
  (1S,2R)-Naphthalene 1,2-oxide => (1R)-Glutathionyl-(2R)-hydroxy-1,2-dihydronaphthalene. (1S,2R)-Naphthalene 1,2-oxide + Glutathione <=> (1R)-Glutathionyl-(2R)-hydroxy-1,2-dihydronaphthalene (R07003, EC 2.5.1.18). Catalysed by glutathione S-transferase: gstt1a, 118385549, 118401935, 118402757, 127928493, 127928494, mgst3b, 118394856, 118371953, 118375432, 118398311, gstr, mgst2, gstt2, 118400180; prostaglandin-H2 D-isomerase / glutathione transferase: 118371126; glutathione S-transferase kappa 1: 118371233, 118367909; glutathione S-transferase P: 118363614, 118363615, 118380048.
  (1S,2R)-Naphthalene 1,2-oxide => (1S)-Hydroxy-(2S)-glutathionyl-1,2-dihydronaphthalene. (1S,2R)-Naphthalene 1,2-oxide + Glutathione <=> (1S)-Hydroxy-(2S)-glutathionyl-1,2-dihydronaphthalene (R07004, EC 2.5.1.18). Catalysed by glutathione S-transferase: gstt1a, 118385549, 118401935, 118402757, 127928493, 127928494, mgst3b, 118394856, 118371953, 118375432, 118398311, gstr, mgst2, gstt2, 118400180; prostaglandin-H2 D-isomerase / glutathione transferase: 118371126; glutathione S-transferase kappa 1: 118371233, 118367909; glutathione S-transferase P: 118363614, 118363615, 118380048.
  (1S,2R)-Naphthalene 1,2-oxide => 1,2-Dihydronaphthalene-1,2-diol. (1S,2R)-Naphthalene 1,2-oxide + H2O <=> 1,2-Dihydronaphthalene-1,2-diol (R07014, EC 3.3.2.9). Catalysed by microsomal epoxide hydrolase: 118386954, 118397798, ephx5, 118357678.
  1-Nitronaphthalene-7,8-oxide => 1-Nitro-7-hydroxy-8-glutathionyl-7,8-dihydronaphthalene. 1-Nitronaphthalene-7,8-oxide + Glutathione <=> 1-Nitro-7-hydroxy-8-glutathionyl-7,8-dihydronaphthalene (R07023, EC 2.5.1.18). Catalysed by glutathione S-transferase: gstt1a, 118385549, 118401935, 118402757, 127928493, 127928494, mgst3b, 118394856, 118371953, 118375432, 118398311, gstr, mgst2, gstt2, 118400180; prostaglandin-H2 D-isomerase / glutathione transferase: 118371126; glutathione S-transferase kappa 1: 118371233, 118367909; glutathione S-transferase P: 118363614, 118363615, 118380048.
  1-Nitronaphthalene-7,8-oxide => 1-Nitro-7-glutathionyl-8-hydroxy-7,8-dihydronaphthalene. 1-Nitronaphthalene-7,8-oxide + Glutathione <=> 1-Nitro-7-glutathionyl-8-hydroxy-7,8-dihydronaphthalene (R07024, EC 2.5.1.18). Catalysed by glutathione S-transferase: gstt1a, 118385549, 118401935, 118402757, 127928493, 127928494, mgst3b, 118394856, 118371953, 118375432, 118398311, gstr, mgst2, gstt2, 118400180; prostaglandin-H2 D-isomerase / glutathione transferase: 118371126; glutathione S-transferase kappa 1: 118371233, 118367909; glutathione S-transferase P: 118363614, 118363615, 118380048.
  1-Nitronaphthalene-5,6-oxide => 1-Nitro-5-hydroxy-6-glutathionyl-5,6-dihydronaphthalene. 1-Nitronaphthalene-5,6-oxide + Glutathione <=> 1-Nitro-5-hydroxy-6-glutathionyl-5,6-dihydronaphthalene (R07025, EC 2.5.1.18). Catalysed by glutathione S-transferase: gstt1a, 118385549, 118401935, 118402757, 127928493, 127928494, mgst3b, 118394856, 118371953, 118375432, 118398311, gstr, mgst2, gstt2, 118400180; prostaglandin-H2 D-isomerase / glutathione transferase: 118371126; glutathione S-transferase kappa 1: 118371233, 118367909; glutathione S-transferase P: 118363614, 118363615, 118380048.
  1-Nitronaphthalene-5,6-oxide => 1-Nitro-5-glutathionyl-6-hydroxy-5,6-dihydronaphthalene. 1-Nitronaphthalene-5,6-oxide + Glutathione <=> 1-Nitro-5-glutathionyl-6-hydroxy-5,6-dihydronaphthalene (R07026, EC 2.5.1.18). Catalysed by glutathione S-transferase: gstt1a, 118385549, 118401935, 118402757, 127928493, 127928494, mgst3b, 118394856, 118371953, 118375432, 118398311, gstr, mgst2, gstt2, 118400180; prostaglandin-H2 D-isomerase / glutathione transferase: 118371126; glutathione S-transferase kappa 1: 118371233, 118367909; glutathione S-transferase P: 118363614, 118363615, 118380048.
  1-Nitronaphthalene-5,6-oxide => 1-Nitro-5,6-dihydroxy-dihydronaphthalene. 1-Nitronaphthalene-5,6-oxide + H2O <=> 1-Nitro-5,6-dihydroxy-dihydronaphthalene (R07027, EC 3.3.2.9). Catalysed by microsomal epoxide hydrolase: 118386954, 118397798, ephx5, 118357678.
  Bromobenzene-3,4-oxide => 3,4-Dihydro-3-hydroxy-4-S-glutathionyl bromobenzene. Bromobenzene-3,4-oxide + Glutathione <=> 3,4-Dihydro-3-hydroxy-4-S-glutathionyl bromobenzene (R07069, EC 2.5.1.18). Catalysed by glutathione S-transferase: gstt1a, 118385549, 118401935, 118402757, 127928493, 127928494, mgst3b, 118394856, 118371953, 118375432, 118398311, gstr, mgst2, gstt2, 118400180; prostaglandin-H2 D-isomerase / glutathione transferase: 118371126; glutathione S-transferase kappa 1: 118371233, 118367909; glutathione S-transferase P: 118363614, 118363615, 118380048.
  Bromobenzene-3,4-oxide => Bromobenzene-3,4-dihydrodiol. Bromobenzene-3,4-oxide + H2O <=> Bromobenzene-3,4-dihydrodiol (R07071, EC 3.3.2.9). Catalysed by microsomal epoxide hydrolase: 118386954, 118397798, ephx5, 118357678.
  Bromobenzene-2,3-oxide => 2,3-Dihydro-2-S-glutathionyl-3-hydroxy bromobenzene. Bromobenzene-2,3-oxide + Glutathione <=> 2,3-Dihydro-2-S-glutathionyl-3-hydroxy bromobenzene (R07070, EC 2.5.1.18). Catalysed by glutathione S-transferase: gstt1a, 118385549, 118401935, 118402757, 127928493, 127928494, mgst3b, 118394856, 118371953, 118375432, 118398311, gstr, mgst2, gstt2, 118400180; prostaglandin-H2 D-isomerase / glutathione transferase: 118371126; glutathione S-transferase kappa 1: 118371233, 118367909; glutathione S-transferase P: 118363614, 118363615, 118380048.
  Bromobenzene-2,3-oxide => Bromobenzene-2,3-dihydrodiol. Bromobenzene-2,3-oxide + H2O <=> Bromobenzene-2,3-dihydrodiol (R07072, EC 3.3.2.9). Catalysed by microsomal epoxide hydrolase: 118386954, 118397798, ephx5, 118357678.
  Benzo[a]pyrene => Benzo[a]pyrene-4,5-oxide + Benzo[a]pyrene-9,10-oxide + Benzo[a]pyrene-7,8-oxide. Benzo[a]pyrene + NADPH + Oxygen + H+ <=> Benzo[a]pyrene-9,10-oxide + NADP+ + H2O (R07079, EC 1.14.14.1). Catalysed by cytochrome P450 family 1 subfamily B1: 118369530, 118401769.
  Benzo[a]pyrene-7,8-oxide => Benzo[a]pyrene-7,8-dihydrodiol. Benzo[a]pyrene-7,8-oxide + H2O <=> Benzo[a]pyrene-7,8-dihydrodiol (R07082, EC 3.3.2.9). Catalysed by microsomal epoxide hydrolase: 118386954, 118397798, ephx5, 118357678.
  Benzo[a]pyrene-7,8-dihydrodiol => 7,8-Dihydro-7-hydroxy-8-S-glutathionyl-benzo[a]pyrene. Benzo[a]pyrene-7,8-dihydrodiol + Glutathione <=> 7,8-Dihydro-7-hydroxy-8-S-glutathionyl-benzo[a]pyrene + H2O (R07084, EC 2.5.1.18). Catalysed by glutathione S-transferase: gstt1a, 118385549, 118401935, 118402757, 127928493, 127928494, mgst3b, 118394856, 118371953, 118375432, 118398311, gstr, mgst2, gstt2, 118400180; prostaglandin-H2 D-isomerase / glutathione transferase: 118371126; glutathione S-transferase kappa 1: 118371233, 118367909; glutathione S-transferase P: 118363614, 118363615, 118380048.
  Benzo[a]pyrene-7,8-dihydrodiol => Benzo[a]pyrene-7,8-dihydrodiol-9,10-oxide. Benzo[a]pyrene-7,8-dihydrodiol + NADPH + Oxygen + H+ <=> Benzo[a]pyrene-7,8-dihydrodiol-9,10-oxide + NADP+ + H2O (R07085, EC 1.14.14.1). Catalysed by cytochrome P450 family 1 subfamily B1: 118369530, 118401769.
  9-Hydroxybenzo[a]pyrene => 9-Hydroxybenzo[a]pyrene-4,5-oxide. 9-Hydroxybenzo[a]pyrene + NADPH + Oxygen + H+ <=> 9-Hydroxybenzo[a]pyrene-4,5-oxide + NADP+ + H2O (R07087, EC 1.14.14.1). Catalysed by cytochrome P450 family 1 subfamily B1: 118369530, 118401769.
  Benzo[a]pyrene-4,5-oxide => 4,5-Dihydro-4-hydroxy-5-S-glutathionyl-benzo[a]pyrene. Benzo[a]pyrene-4,5-oxide + Glutathione <=> 4,5-Dihydro-4-hydroxy-5-S-glutathionyl-benzo[a]pyrene (R07083, EC 2.5.1.18). Catalysed by glutathione S-transferase: gstt1a, 118385549, 118401935, 118402757, 127928493, 127928494, mgst3b, 118394856, 118371953, 118375432, 118398311, gstr, mgst2, gstt2, 118400180; prostaglandin-H2 D-isomerase / glutathione transferase: 118371126; glutathione S-transferase kappa 1: 118371233, 118367909; glutathione S-transferase P: 118363614, 118363615, 118380048.
  Benzo[a]pyrene => Benzo[a]pyrene-4,5-oxide + Benzo[a]pyrene-9,10-oxide + Benzo[a]pyrene-7,8-oxide. Benzo[a]pyrene + NADPH + Oxygen + H+ <=> Benzo[a]pyrene-7,8-oxide + NADP+ + H2O (R07080, EC 1.14.14.1). Catalysed by cytochrome P450 family 1 subfamily B1: 118369530, 118401769.
  Benzo[a]pyrene => Benzo[a]pyrene-4,5-oxide + Benzo[a]pyrene-9,10-oxide + Benzo[a]pyrene-7,8-oxide. Benzo[a]pyrene + NADPH + Oxygen + H+ <=> Benzo[a]pyrene-4,5-oxide + NADP+ + H2O (R07081, EC 1.14.14.1). Catalysed by cytochrome P450 family 1 subfamily B1: 118369530, 118401769.
  2,2-Dichloroacetaldehyde => S-(2,2-Dichloro-1-hydroxy)ethyl glutathione. 2,2-Dichloroacetaldehyde + Glutathione <=> S-(2,2-Dichloro-1-hydroxy)ethyl glutathione (R07091, EC 2.5.1.18). Catalysed by glutathione S-transferase: gstt1a, 118385549, 118401935, 118402757, 127928493, 127928494, mgst3b, 118394856, 118371953, 118375432, 118398311, gstr, mgst2, gstt2, 118400180; prostaglandin-H2 D-isomerase / glutathione transferase: 118371126; glutathione S-transferase kappa 1: 118371233, 118367909; glutathione S-transferase P: 118363614, 118363615, 118380048.
  1,1-Dichloroethylene epoxide => 2-(S-Glutathionyl)acetyl chloride. 1,1-Dichloroethylene epoxide + Glutathione <=> 2-(S-Glutathionyl)acetyl chloride + Hydrochloric acid (R07092, EC 2.5.1.18). Catalysed by glutathione S-transferase: gstt1a, 118385549, 118401935, 118402757, 127928493, 127928494, mgst3b, 118394856, 118371953, 118375432, 118398311, gstr, mgst2, gstt2, 118400180; prostaglandin-H2 D-isomerase / glutathione transferase: 118371126; glutathione S-transferase kappa 1: 118371233, 118367909; glutathione S-transferase P: 118363614, 118363615, 118380048.
  2-(S-Glutathionyl)acetyl chloride => 2-(S-Glutathionyl)acetyl glutathione. 2-(S-Glutathionyl)acetyl chloride + Glutathione <=> 2-(S-Glutathionyl)acetyl glutathione + Hydrochloric acid (R07094, EC 2.5.1.18). Catalysed by glutathione S-transferase: gstt1a, 118385549, 118401935, 118402757, 127928493, 127928494, mgst3b, 118394856, 118371953, 118375432, 118398311, gstr, mgst2, gstt2, 118400180; prostaglandin-H2 D-isomerase / glutathione transferase: 118371126; glutathione S-transferase kappa 1: 118371233, 118367909; glutathione S-transferase P: 118363614, 118363615, 118380048.
  Chloroacetyl chloride => S-(2-Chloroacetyl)glutathione. Chloroacetyl chloride + Glutathione <=> S-(2-Chloroacetyl)glutathione + Hydrochloric acid (R07093, EC 2.5.1.18). Catalysed by glutathione S-transferase: gstt1a, 118385549, 118401935, 118402757, 127928493, 127928494, mgst3b, 118394856, 118371953, 118375432, 118398311, gstr, mgst2, gstt2, 118400180; prostaglandin-H2 D-isomerase / glutathione transferase: 118371126; glutathione S-transferase kappa 1: 118371233, 118367909; glutathione S-transferase P: 118363614, 118363615, 118380048.
  Chloral hydrate => Trichloroacetate. Chloral hydrate + NAD+ <=> Trichloroacetate + NADH + H+ (R07104, EC 1.2.1.5). Catalysed by aldehyde dehydrogenase (NAD(P)+): aldh3b4 (118392934), 127914554, 118384738.
  Chloral hydrate => Trichloroethanol. Chloral hydrate + NADH + H+ <=> Trichloroethanol + NAD+ + H2O (R07105, EC 1.1.1.1). Catalysed by S-(hydroxymethyl)glutathione dehydrogenase / alcohol dehydrogenase: 118362627, 118379376.
  Trichloroethanol <=> Trichloroethanol glucuronide. Trichloroethanol + UDP-glucuronate <=> Trichloroethanol glucuronide + UDP (R07106, EC 2.4.1.17). Catalysed by glucuronosyltransferase: 118371686, ugt2a5 (118379237), 127907337, 127907338, 127907429, 118368839, ugt5g2 (118385175), 118393030, 118357834, 118371684, 118386012, 118394158, 127907242, 118393813, 118373834, 118380644, 118370601, 118365189, 118375418, 127932960, 118391267, 118359007, 118391909, 118359757.
  Trichloroethene => S-(1,2-Dichlorovinyl)glutathione. Trichloroethene + Glutathione <=> S-(1,2-Dichlorovinyl)glutathione + Hydrochloric acid (R07100, EC 2.5.1.18). Catalysed by glutathione S-transferase: gstt1a, 118385549, 118401935, 118402757, 127928493, 127928494, mgst3b, 118394856, 118371953, 118375432, 118398311, gstr, mgst2, gstt2, 118400180; prostaglandin-H2 D-isomerase / glutathione transferase: 118371126; glutathione S-transferase kappa 1: 118371233, 118367909; glutathione S-transferase P: 118363614, 118363615, 118380048.
  2-Bromoacetaldehyde => S-(Formylmethyl)glutathione. 2-Bromoacetaldehyde + Glutathione <=> S-(Formylmethyl)glutathione + Hydrobromic acid (R07116, EC 2.5.1.18). Catalysed by glutathione S-transferase: gstt1a, 118385549, 118401935, 118402757, 127928493, 127928494, mgst3b, 118394856, 118371953, 118375432, 118398311, gstr, mgst2, gstt2, 118400180; prostaglandin-H2 D-isomerase / glutathione transferase: 118371126; glutathione S-transferase kappa 1: 118371233, 118367909; glutathione S-transferase P: 118363614, 118363615, 118380048.
  1,2-Dibromoethane => Glutathione episulfonium ion. 1,2-Dibromoethane + Glutathione + H+ <=> Glutathione episulfonium ion + 2 Hydrobromic acid (R07113, EC 2.5.1.18). Catalysed by glutathione S-transferase: gstt1a, 118385549, 118401935, 118402757, 127928493, 127928494, mgst3b, 118394856, 118371953, 118375432, 118398311, gstr, mgst2, gstt2, 118400180; prostaglandin-H2 D-isomerase / glutathione transferase: 118371126; glutathione S-transferase kappa 1: 118371233, 118367909; glutathione S-transferase P: 118363614, 118363615, 118380048.
  Aflatoxin B1-exo-8,9-epoxide => Aflatoxin B1exo-8,9-epoxide-GSH. Aflatoxin B1-exo-8,9-epoxide + Glutathione <=> Aflatoxin B1exo-8,9-epoxide-GSH (R09409, EC 2.5.1.18). Catalysed by glutathione S-transferase: gstt1a, 118385549, 118401935, 118402757, 127928493, 127928494, mgst3b, 118394856, 118371953, 118375432, 118398311, gstr, mgst2, gstt2, 118400180; prostaglandin-H2 D-isomerase / glutathione transferase: 118371126; glutathione S-transferase kappa 1: 118371233, 118367909; glutathione S-transferase P: 118363614, 118363615, 118380048.
  Aflatoxin B1-exo-8,9-epoxide => Aflatoxin B1 diol. Aflatoxin B1-exo-8,9-epoxide + H2O <=> Aflatoxin B1 diol (R09410, EC 3.3.2.9). Catalysed by microsomal epoxide hydrolase: 118386954, 118397798, ephx5, 118357678.
  Aflatoxin B1 dialdehyde <=> 1,2,3,4-Tetrahydro-alpha,7-dihydroxy-beta-(hydroxymethyl)-9-methoxy-3,4-dioxocyclopenta[c][1]benzopyran-6-propanal (R09412). Catalysed by aflatoxin B1 aldehyde reductase: akr7a3 (118388491).
  1,2,3,4-Tetrahydro-alpha,7-dihydroxy-beta-(hydroxymethyl)-9-methoxy-3,4-dioxocyclopenta[c][1]benzopyran-6-propanal <=> 6-[2,3-Dihydroxy-1-(hydroxymethyl)propyl]-1,2-dihydro-7-hydroxy-9-methoxy-cyclopenta[c][1]benzopyran-3,4-dione (R09414). Catalysed by aflatoxin B1 aldehyde reductase: akr7a3.
  Aflatoxin B1 dialdehyde <=> alpha-(1,2-Dihydroxyethyl)-1,2,3,4-tetrahydro-7-hydroxy-9-methoxy-3,4-dioxocyclopenta[c][1]benzopyran-6-acetaldehyde (R09413). Catalysed by aflatoxin B1 aldehyde reductase: akr7a3.
  alpha-(1,2-Dihydroxyethyl)-1,2,3,4-tetrahydro-7-hydroxy-9-methoxy-3,4-dioxocyclopenta[c][1]benzopyran-6-acetaldehyde <=> 6-[2,3-Dihydroxy-1-(hydroxymethyl)propyl]-1,2-dihydro-7-hydroxy-9-methoxy-cyclopenta[c][1]benzopyran-3,4-dione (R09415). Catalysed by aflatoxin B1 aldehyde reductase: akr7a3.
  7,12-Dimethylbenz[a]anthracene => 1a,11b-Dihydro-4,9-dimethylbenz[a]anthra[3,4-b]oxirene. 7,12-Dimethylbenz[a]anthracene + Oxygen + NADPH + H+ <=> 1a,11b-Dihydro-4,9-dimethylbenz[a]anthra[3,4-b]oxirene + H2O + NADP+ (R09416, EC 1.14.14.1). Catalysed by cytochrome P450 family 1 subfamily B1: 118369530, 118401769.
  1a,11b-Dihydro-4,9-dimethylbenz[a]anthra[3,4-b]oxirene => trans-3,4-Dihydro-3,4-dihydroxy-7,12-dimethylbenz[a]anthracene. 1a,11b-Dihydro-4,9-dimethylbenz[a]anthra[3,4-b]oxirene + H2O <=> trans-3,4-Dihydro-3,4-dihydroxy-7,12-dimethylbenz[a]anthracene (R09417, EC 3.3.2.9). Catalysed by microsomal epoxide hydrolase: 118386954, 118397798, ephx5, 118357678.
  trans-3,4-Dihydro-3,4-dihydroxy-7,12-dimethylbenz[a]anthracene => (1aalpha,2beta,3alpha,11calpha)-1a,2,3,11c-Tetrahydro-6,11-dimethylbenzo[6,7]phenanthro[3,4-b]oxirene-2,3-diol. trans-3,4-Dihydro-3,4-dihydroxy-7,12-dimethylbenz[a]anthracene + Oxygen + NADPH + H+ <=> (1aalpha,2beta,3alpha,11calpha)-1a,2,3,11c-Tetrahydro-6,11-dimethylbenzo[6,7]phenanthro[3,4-b]oxirene-2,3-diol + H2O + NADP+ (R09418, EC 1.14.14.1). Catalysed by cytochrome P450 family 1 subfamily B1: 118369530, 118401769.
  4-(N-Nitrosomethylamino)-1-(3-pyridyl)-1-butanone => 4-(Methylnitrosamino)-1-(3-pyridyl)-1-butanol. 4-(N-Nitrosomethylamino)-1-(3-pyridyl)-1-butanone + NADPH + H+ <=> 4-(Methylnitrosamino)-1-(3-pyridyl)-1-butanol + NADP+ (R09420, EC 1.1.1.146, 1.1.1.184). Catalysed by carbonyl reductase 1: 118385059, cbr1 (118370151), 118385060, 118366794; corticosteroid 11-beta-dehydrogenase isozyme 1: 118395672, 118358739.
  Links 4-(Methylnitrosamino)-1-(3-pyridyl)-1-butanol and 4-(Methylnitrosamino)-1-(3-pyridyl)-1-butanol glucuronide. 4-(Methylnitrosamino)-1-(3-pyridyl)-1-butanol + UDP-glucuronate <=> 4-(Methylnitrosamino)-1-(3-pyridyl)-1-butanol glucuronide + UDP (R09426, EC 2.4.1.17). Catalysed by glucuronosyltransferase: 118371686, ugt2a5, 127907337, 127907338, 127907429, 118368839, ugt5g2, 118393030, 118357834, 118371684, 118386012, 118394158, 127907242, 118393813, 118373834, 118380644, 118370601, 118365189, 118375418, 127932960, 118391267, 118359007, 118391909, 118359757.
  Links 4-(Methylnitrosamino)-1-(3-pyridyl)-1-butanol and NNAL-N-glucuronide. 4-(Methylnitrosamino)-1-(3-pyridyl)-1-butanol + UDP-glucuronate <=> NNAL-N-glucuronide + UDP (R09427, EC 2.4.1.17). Catalysed by glucuronosyltransferase: 118371686, ugt2a5, 127907337, 127907338, 127907429, 118368839, ugt5g2, 118393030, 118357834, 118371684, 118386012, 118394158, 127907242, 118393813, 118373834, 118380644, 118370601, 118365189, 118375418, 127932960, 118391267, 118359007, 118391909, 118359757.
  7,12-Dimethylbenz[a]anthracene => 7,12-Dimethylbenz[a]anthracene 5,6-oxide. 7,12-Dimethylbenz[a]anthracene + Oxygen + NADPH + H+ <=> 7,12-Dimethylbenz[a]anthracene 5,6-oxide + H2O + NADP+ (R09442, EC 1.14.14.1). Catalysed by cytochrome P450 family 1 subfamily B1: 118369530, 118401769.
  7,12-Dimethylbenz[a]anthracene 5,6-oxide => trans-5,6-Dihydro-5,6-dihydroxy-7,12-dimethylbenz[a]anthracene. 7,12-Dimethylbenz[a]anthracene 5,6-oxide + H2O <=> trans-5,6-Dihydro-5,6-dihydroxy-7,12-dimethylbenz[a]anthracene (R09443, EC 3.3.2.9). Catalysed by microsomal epoxide hydrolase: 118386954, 118397798, ephx5, 118357678.

[Compounds on the reference map, across all species]
Nicotine; Naphthalene; 1,4-Naphthoquinone; Naphthalene-1,2-diol; 1,2-Dihydronaphthalene-1,2-diol; Chloroacetic acid; Trichloroethene; Aflatoxin B1; Chloral hydrate; Trichloroethanol; Benzo[a]pyrene; Bromobenzene; 1,2-Dibromoethane; TCE epoxide; Dichloroacetate; Trichloroacetate; Aflatoxin B1exo-8,9-epoxide-GSH; 2-Naphthol; 1-Naphthol; 1,1-Dichloroethylene; 1-Nitronaphthalene; 4-Bromophenol; 9-Hydroxybenzo[a]pyrene; 1,2-Naphthoquinone; 1,2-Dihydroxy-3,4-epoxy-1,2,3,4-tetrahydronaphthalene; 1,4-Dihydroxynaphthalene; (1R,2S)-Naphthalene 1,2-oxide; (1S,2R)-Naphthalene 1,2-oxide; 1-Nitrosonaphthalene; N-Hydroxy-1-aminonaphthalene; 1-Naphthylamine; (1R)-Hydroxy-(2R)-glutathionyl-1,2-dihydronaphthalene; (1S)-Hydroxy-(2S)-glutathionyl-1,2-dihydronaphthalene; (1R)-Glutathionyl-(2R)-hydroxy-1,2-dihydronaphthalene; (1R)-Hydroxy-(2R)-N-acetyl-L-cysteinyl-1,2-dihydronaphthalene; (1R)-N-Acetyl-L-cysteinyl-(2R)-hydroxy-1,2-dihydronaphthalene; (1S)-Hydroxy-(2S)-N-acetyl-L-cysteinyl-1,2-dihydronaphthalene; (1R,2R)-3-[(1,2-Dihydro-2-hydroxy-1-naphthalenyl)thio]-2-oxopropanoic acid; 1-Nitronaphthalene-5,6-oxide; 1-Nitro-5,6-dihydroxy-dihydronaphthalene; 1-Nitronaphthalene-7,8-oxide; 1-Nitro-7-hydroxy-8-glutathionyl-7,8-dihydronaphthalene; 1-Nitro-7-glutathionyl-8-hydroxy-7,8-dihydronaphthalene; 1-Nitro-5-hydroxy-6-glutathionyl-5,6-dihydronaphthalene; 1-Nitro-5-glutathionyl-6-hydroxy-5,6-dihydronaphthalene; Bromobenzene-3,4-oxide; Bromobenzene-2,3-oxide; 2-Bromophenol; Bromobenzene-2,3-dihydrodiol; 4-Bromocatechol; Bromobenzene-3,4-dihydrodiol; 4-Bromophenol-2,3-epoxide; 4-Bromo-3,5-cyclohexadiene-1,2-dione; 3,4-Dihydro-3-hydroxy-4-S-glutathionyl bromobenzene; 2,3-Dihydro-2-S-glutathionyl-3-hydroxy bromobenzene; Benzo[a]pyrene-9,10-oxide; Benzo[a]pyrene-7,8-oxide; Benzo[a]pyrene-4,5-oxide; Benzo[a]pyrene-7,8-dihydrodiol; Benzo[a]pyrene-7,8-dihydrodiol-9,10-oxide; 9-Hydroxybenzo[a]pyrene-4,5-oxide; 4,5-Dihydro-4-hydroxy-5-S-glutathionyl-benzo[a]pyrene; 7,8-Dihydro-7-hydroxy-8-S-glutathionyl-benzo[a]pyrene; 1,1-Dichloroethylene epoxide; 2,2-Dichloroacetaldehyde; Chloroacetyl chloride; 2,2-Dichloro-1,1-ethanediol; S-(2,2-Dichloro-1-hydroxy)ethyl glutathione; 2-S-Glutathionyl acetate; 2-(S-Glutathionyl)acetyl glutathione; S-(2-Chloroacetyl)glutathione; 2-(S-Glutathionyl)acetyl chloride; Chloral; Dichloroacetyl chloride; S-(1,2-Dichlorovinyl)glutathione; Trichloroethanol glucuronide; 2-Bromoacetaldehyde; S-(Formylmethyl)glutathione; Thiodiacetic acid; Thiodiacetic acid sulfoxide; Glutathione episulfonium ion; S-(2-Hydroxyethyl)glutathione; S-(2-Hydroxyethyl)-N-acetyl-L-cysteine; S-[2-(N7-Guanyl)ethyl]-N-acetyl-L-cysteine; 4-(N-Nitrosomethylamino)-1-(3-pyridyl)-1-butanone; Aflatoxin M1; 7,12-Dimethylbenz[a]anthracene; 1a,11b-Dihydro-4,9-dimethylbenz[a]anthra[3,4-b]oxirene; trans-3,4-Dihydro-3,4-dihydroxy-7,12-dimethylbenz[a]anthracene; (1aalpha,2beta,3alpha,11calpha)-1a,2,3,11c-Tetrahydro-6,11-dimethylbenzo[6,7]phenanthro[3,4-b]oxirene-2,3-diol; 7-Hydroxymethyl-12-methylbenz[a]anthracene; 7-Hydroxymethyl-12-methylbenz[a]anthracene sulfate; 4-[(Hydroxymethyl)nitrosoamino]-1-(3-pyridinyl)-1-butanone; 4-(Nitrosoamino)-1-(3-pyridinyl)-1-butanone; 4-Hydroxy-1-(3-pyridinyl)-1-butanone; 4-Hydroxy-4-(methylnitrosoamino)-1-(3-pyridinyl)-1-butanone; 4-Oxo-1-(3-pyridyl)-1-butanone; N-Nitrosomethanamine; 3-Succinoylpyridine; 4-(Methylnitrosamino)-1-(3-pyridyl)-1-butanol; 1-(Methylnitrosoamino)-4-(3-pyridinyl)-1,4-butanediol; 5-(3-Pyridyl)-2-hydroxytetrahydrofuran; gamma-Hydroxy-3-pyridinebutanoate; alpha-[3-[(Hydroxymethyl)nitrosoamino]propyl]-3-pyridinemethanol; alpha-[3-(Nitrosoamino)propyl]-3-pyridinemethanol; 1-(3-Pyridinyl)-1,4-butanediol; Aflatoxin Q1; Aflatoxin B1-exo-8,9-epoxide; Aflatoxin B1 diol; Aflatoxin B1 dialdehyde; 6-[2,3-Dihydroxy-1-(hydroxymethyl)propyl]-1,2-dihydro-7-hydroxy-9-methoxy-cyclopenta[c][1]benzopyran-3,4-dione; 1,2,3,4-Tetrahydro-alpha,7-dihydroxy-beta-(hydroxymethyl)-9-methoxy-3,4-dioxocyclopenta[c][1]benzopyran-6-propanal; alpha-(1,2-Dihydroxyethyl)-1,2,3,4-tetrahydro-7-hydroxy-9-methoxy-3,4-dioxocyclopenta[c][1]benzopyran-6-acetaldehyde; Aflatoxin-M1-8,9-epoxide; Aflatoxin B1-endo-8,9-epoxide; 4-(Methylnitrosamino)-1-(1-oxido-3-pyridinyl)-1-butanone; 4-(Methylnitrosamino)-1-(3-pyridyl-N-oxide)-1-butanol; 7,12-Dimethylbenz[a]anthracene 5,6-oxide; 4-(Methylnitrosamino)-1-(3-pyridyl)-1-butanol glucuronide; NNAL-N-glucuronide; trans-5,6-Dihydro-5,6-dihydroxy-7,12-dimethylbenz[a]anthracene
